Glycine, serine and threonine metabolism - Luteibacter sp. E-22
KEGG pathway luz00260
Organism: Luteibacter sp. E-22 (Prokaryotes > Bacteria > other Gammaproteobacteria > Luteibacter)
Genes are placed on KEGG's reference pathway by orthology. The organism may not use every step.
Only part of this genome's gene assignments is listed here.
Class: Metabolism > Amino acid metabolism

Serine is derived from 3-phospho-D-glycerate, an intermediate of glycolysis, and glycine is derived from serine. Threonine is an essential amino acid, which animals cannot synthesize. In bacteria and plants, threonine is derived from aspartate.

Reactions:
Glycine <=> L-Serine. 5,10-Methylenetetrahydrofolate + Glycine + H2O <=> Tetrahydrofolate + L-Serine (R00945, EC 2.1.2.1). Catalysed by glycine hydroxymethyltransferase: glyA (ACN9M2_15150).
[Protein]-S8-aminomethyldihydrolipoyllysine + Tetrahydrofolate <=> Dihydrolipoylprotein + 5,10-Methylenetetrahydrofolate + Ammonia (R04125, EC 2.1.2.10). Catalysed by glycine cleavage system T protein (aminomethyltransferase): gcvT (ACN9M2_04005).
Glycine <=> L-2-Amino-3-oxobutanoic acid. Acetyl-CoA + Glycine <=> CoA + L-2-Amino-3-oxobutanoic acid (R00371, EC 2.3.1.29). Catalysed by glycine C-acetyltransferase: kbl (ACN9M2_06585).
2-Phospho-D-glycerate <=> 3-Phospho-D-glycerate (R01518, EC 5.4.2.11). Catalysed by 2,3-bisphosphoglycerate-dependent phosphoglycerate mutase: gpmA (ACN9M2_01180).
